Corynebacterium-Pseudopelargi (paromita98/RECONSTRUCTION-OF-GENOME-SCALE-METABOLIC-MODEL): putrescine degradation IV
Organism: Corynebacterium pseudopelargi
3 reactions and 4 genes.

1. 3-aminopropanal:NAD+ oxidoreductase (rxn00653_c0), EC 1.2.1.5
   2 H+ + NADH + beta-Alanine ⇌ H2O + NAD + 3-Aminopropanal  (cytosol)
   Genes: NZ_CP033898_1_149869_148412 or NZ_CP033898_1_1668525_1667101 or NZ_CP033898_1_1733882_1732407 or NZ_CP033898_1_1740714_1742144

2. 4-aminobutanal:NAD+ 1-oxidoreductase (rxn01851_c0), EC 1.2.1.3, 1.1.1.70
   H2O + NAD + 4-Aminobutanal → 2 H+ + NADH + GABA  (cytosol)
   Genes: NZ_CP033898_1_149869_148412 or NZ_CP033898_1_1668525_1667101 or NZ_CP033898_1_1733882_1732407 or NZ_CP033898_1_1740714_1742144

3. 1-pyrroline dehydrogenase (rxn13788_c0), EC 1.2.1.19, 1.5.1.35
   2 H2O + NAD + 1-Pyrroline → 2 H+ + NADH + GABA  (cytosol)
   Genes: NZ_CP033898_1_149869_148412 or NZ_CP033898_1_1733882_1732407 or NZ_CP033898_1_1740714_1742144